A KEGG organism pathway
Organism: Pseudomonas fitomaticsae (Prokaryotes > Bacteria > other Gammaproteobacteria > Pseudomonas)
Genes are placed on KEGG's reference pathway by orthology. The organism may not use every step.

## Reaction sequence 1
1. D-Glucose 1-phosphate => dTDP-glucose. dTTP + D-Glucose 1-phosphate <=> Diphosphate + dTDP-glucose (R02328, EC 2.7.7.24). Catalysed by glucose-1-phosphate thymidylyltransferase: rfbA (KJY40_04620), rfbA (KJY40_20985).
2. dTDP-glucose => dTDP-4-oxo-6-deoxy-D-glucose. dTDP-glucose <=> dTDP-4-oxo-6-deoxy-D-glucose + H2O (R06513, EC 4.2.1.46). Catalysed by dTDP-glucose 4,6-dehydratase: rfbB (KJY40_04615), rfbB (KJY40_20995).
3. dTDP-4-oxo-6-deoxy-D-glucose <=> dTDP-4-dehydro-beta-L-rhamnose (R06514, EC 5.1.3.13). Catalysed by dTDP-4-dehydrorhamnose 3,5-epimerase: rfbC (KJY40_02420), rfbC (KJY40_08915).
4. dTDP-4-dehydro-beta-L-rhamnose => dTDP-L-rhamnose. dTDP-L-rhamnose + NADP+ <=> dTDP-4-dehydro-beta-L-rhamnose + NADPH + H+ (R02777, EC 1.1.1.133). Catalysed by dTDP-4-dehydrorhamnose reductase: rfbD (KJY40_20990), KJY40_26965.

The pathway described above: Polyketide sugar unit biosynthesis - Pseudomonas fitomaticsae
KEGG pathway pfit00523
Class: Metabolism > Metabolism of terpenoids and polyketides

## Modules complete in this genome
  dTDP-L-Rha biosynthesis, Glc-1P => dTDP-L-Rha (M00793)
